Organism: Vibrio thalassae. Proteins placed by automatic annotation (unreviewed entries).

Sub-pathway: (4-hydroxyphenyl)pyruvate from prephenate (NAD(+) route)
Step 1 of 1: prephenate dehydrogenase (EC 1.3.1.12); chorismate mutase (EC 5.4.99.5). Genes: tyrA (VTH8203_00590, A0A240EFB3)
  prephenate + NAD(+) = 3-(4-hydroxyphenyl)pyruvate + CO2 + NADH [RHEA:13869]
  chorismate = prephenate [RHEA:13897]

Pathway: L-tyrosine biosynthesis (amino-acid biosynthesis) in Vibrio thalassae.
